Carbohydrate-active enzymes of one genome, by CAZy family (locus or protein name [GenBank protein]).
Glycoside Hydrolases (GH) in 144 proteins; GlycosylTransferases (GT) in 51 proteins; Polysaccharide Lyases (PL) in 5 proteins; Carbohydrate Esterases (CE) in 7 proteins; Auxiliary Activitys (AA) in 1 proteins; Carbohydrate-Binding Modules (CBM) in 49 proteins

GH1
  Kfla_1071 [ADB30175.1]
  Kfla_5276 [ADB34290.1]
  [ginsenoside] β-glucosidase (KfGH01W; Kfla_5268) [ADB34282.1]
  Kfla_5258 [ADB34272.1]
  Kfla_3926 [ADB32978.1]
GH2
  Kfla_6515 [ADB35512.1]
  Kfla_4506 [ADB33533.1]
  Kfla_0866 [ADB29971.1]
  Kfla_0583 [ADB29704.1]
  Kfla_4170 [ADB33215.1]
GH3
  Kfla_6081 [ADB35084.1]
  Kfla_4226 [ADB33262.1]
  Kfla_6082 [ADB35085.1]
  Kfla_0946 [ADB30051.1]
  Kfla_2589 [ADB31657.1]
  Kfla_3310 [ADB32371.1]
  Kfla_4693 [ADB33710.1]
GH3+CBM6
  Kfla_1825 [ADB30919.1]
GH4
  Kfla_1196 [ADB30299.1]
  Kfla_4763 [ADB33780.1]
GH5
  Kfla_2097 [ADB31179.1]
  Kfla_5464 [ADB34475.1]
  Kfla_1714 [ADB30809.1]
GH12
  Kfla_1833 [ADB30927.1]
GH13
  Kfla_1057 [ADB30161.1]
  Kfla_0737 [ADB29857.1]
  Kfla_1104 [ADB30208.1]
  Kfla_2592 [ADB31660.1]
  Kfla_6722 [ADB35714.1]
  Kfla_4941 [ADB33957.1]
  Kfla_0728 [ADB29848.1]
  Kfla_4534 [ADB33561.1]
  Kfla_4676 [ADB33694.1]
  Kfla_1271 [ADB30374.1]
  Kfla_4951 [ADB33967.1]
GH13+CBM48+GH13
  Kfla_2775 [ADB31840.1]
GH15
  Kfla_3969 [ADB33020.1]
  Kfla_2843 [ADB31908.1]
  isomaltose glucohydrolase (IGHase; Kfla_1896) [ADB30990.1]
GH16
  Kfla_0239 [ADB29365.1]
GH16+CBM13
  Kfla_5265 [ADB34279.1]
GH16+CBM6
  Kfla_3706 [ADB32761.1]
GH18
  Kfla_1279 [ADB30382.1]
  Kfla_4947 [ADB33963.1]
GH18+CBM12
  Kfla_0553 [ADB29674.1]
GH18+CBM13
  Kfla_3828 [ADB32881.1]
GH18+CBM32
  Kfla_5459 [ADB34470.1]
GH19
  Kfla_4389 [ADB33422.1]
GH20
  Kfla_6413 [ADB35410.1]
  Kfla_3660 [ADB32715.1]
  Kfla_4499 [ADB33527.1]
GH25
  Kfla_1033 [ADB30138.1]
GH26
  Kfla_2725 [ADB31790.1]
GH28+CBM32
  Kfla_4974 [ADB33990.1]
GH29
  Kfla_2590 [ADB31658.1]
GH30+CBM13
  Kfla_5264 [ADB34278.1]
GH30+CBM32
  Kfla_7049 [ADB36037.1]
GH31
  cycloalternan-specific α-1,3-glucosidase / α-1,3-isomaltosidase (Kfla_1895) [ADB30989.1]
  Kfla_1824 [ADB30918.1]
GH31+CBM20
  Kfla_4051 [ADB33100.1]
GH31+CBM35
  3-α-isomaltosyltransferase (IMT; Kfla_4052) [ADB33101.1]
GH33
  Kfla_0127 [ADB29256.1]
  Kfla_5280 [ADB34294.1]
GH35
  Kfla_2129 [ADB31211.1]
GH36
  Kfla_1749 [ADB30844.1]
  Kfla_1996 [ADB31087.1]
  Kfla_1515 [ADB30613.1]
  Kfla_4308 [ADB33343.1]
GH38
  Kfla_0928 [ADB30033.1]
  Kfla_0659 [ADB29780.1]
  Kfla_2587 [ADB31655.1]
GH39
  Kfla_4169 [ADB33214.1]
  Kfla_5389 [ADB34402.1]
  Kfla_4171 (fragment) [ADB33216.1]
GH42
  Kfla_1831 [ADB30925.1]
  Kfla_1817 [ADB30911.1]
GH43
  Kfla_0050 [ADB29179.1]
  Kfla_6651 [ADB35643.1]
  Kfla_0049 [ADB29178.1]
GH43+CBM35
  Kfla_3048 [ADB32112.1]
GH51
  Kfla_0772 [ADB29891.1]
  Kfla_0045 [ADB29174.1]
GH63
  Kfla_4876 [ADB33892.1]
GH64
  endo-β-1,3-glucanase (Kfgh64;Kfla_5574) [ADB34580.1]
GH65
  Kfla_6397 [ADB35395.1]
GH74
  Kfla_1830 [ADB30924.1]
GH76
  Kfla_2664 [ADB31731.1]
  Kfla_1671 [ADB30766.1]
  Kfla_1464 [ADB30565.1]
  Kfla_1400 [ADB30501.1]
GH77
  Kfla_2240 [ADB31316.1]
GH78
  Kfla_2628 [ADB31696.1]
  Kfla_3580 [ADB32637.1]
  Kfla_1346 [ADB30448.1]
  Kfla_0266 [ADB29390.1]
GH84
  Kfla_3229 [ADB32291.1]
GH87
  Kfla_6755 [ADB35747.1]
GH87+CBM32
  Kfla_0027 [ADB29157.1]
GH92
  Kfla_5689 [ADB34695.1]
  Kfla_7013 [ADB36001.1]
GH93+CBM13
  Kfla_2383 [ADB31457.1]
GH97+CBM51
  Kfla_2837 [ADB31902.1]
GH109
  Kfla_5200 [ADB34215.1]
GH125
  Kfla_4306 [ADB33341.1]
GH127
  Kfla_6192 [ADB35195.1]
GH130
  Kfla_1640 [ADB30735.1]
GH154
  Kfla_3388 [ADB32448.1]
GH171
  Kfla_6079 [ADB35082.1]
GH172
  Kfla_2842 [ADB31907.1]
  Kfla_1880 [ADB30974.1]
GH176
  Kfla_3439 [ADB32497.1]
GH183
  Kfla_3477 [ADB32535.1]
GH183+CBMnc
  Kfla_0312 [ADB29436.1]
GH184
  Kfla_5522 [ADB34531.1]
GH193
  Kfla_5388 [ADB34401.1]
GH195
  Kfla_4281 [ADB33316.1]
GHnc
  Kfla_6331 [ADB35333.1]
  Kfla_0075 [ADB29204.1]
  Kfla_4775 [ADB33792.1]
  Kfla_4774 [ADB33791.1]
  Kfla_5728 [ADB34733.1]
  Kfla_6768 [ADB35759.1]
GT1
  Kfla_3873 [ADB32926.1]
  Kfla_0313 [ADB29437.1]
  Kfla_0374 [ADB29498.1]
  Kfla_2721 (fragment) [ADB31786.1]
  Kfla_2722 (fragment) [ADB31787.1]
GT2
  Kfla_0529 [ADB29651.1]
  Kfla_0195 [ADB29323.1]
  Kfla_0545 [ADB29667.1]
  Kfla_1561 [ADB30658.1]
  Kfla_0506 [ADB29628.1]
  Kfla_1590 [ADB30686.1]
  Kfla_0656 [ADB29777.1]
  Kfla_0503 [ADB29625.1]
  Kfla_0719 [ADB29839.1]
  Kfla_2729 [ADB31794.1]
  Kfla_0510 [ADB29632.1]
  Kfla_0671 [ADB29792.1]
  Kfla_5000 [ADB34016.1]
  Kfla_5444 [ADB34456.1]
  Kfla_0668 [ADB29789.1]
GT4
  Kfla_5414 [ADB34426.1]
  Kfla_2803 [ADB31868.1]
  Kfla_2038 [ADB31127.1]
  Kfla_5498 [ADB34509.1]
  Kfla_1342 [ADB30444.1]
  Kfla_3368 [ADB32428.1]
  Kfla_2758 [ADB31823.1]
  Kfla_0674 [ADB29795.1]
  Kfla_1007 [ADB30112.1]
  Kfla_1343 [ADB30445.1]
  Kfla_2762 [ADB31827.1]
  Kfla_3094 [ADB32158.1]
GT9
  Kfla_0669 [ADB29790.1]
  Kfla_0672 [ADB29793.1]
  Kfla_0678 [ADB29799.1]
GT20
  Kfla_1215 [ADB30318.1]
GT26
  Kfla_2744 [ADB31809.1]
GT28
  Kfla_3622 [ADB32679.1]
GT35
  Kfla_4940 [ADB33956.1]
GT39
  Kfla_5735 [ADB34740.1]
GT51
  Kfla_0444 [ADB29567.1]
  Kfla_2401 [ADB31475.1]
  Kfla_7017 [ADB36005.1]
GT87
  Kfla_1653 [ADB30748.1]
GT119
  Kfla_2303 [ADB31379.1]
  Kfla_0062 [ADB29191.1]
GT119+GT28
  Kfla_2886 [ADB31951.1]
GTnc
  Kfla_0500 [ADB29622.1]
  Kfla_0673 [ADB29794.1]
PL8
  Kfla_2021 [ADB31112.1]
  Kfla_6824 [ADB35815.1]
PL11
  Kfla_5324 [ADB34337.1]
PL27
  Kfla_5024 [ADB34040.1]
CE4
  Kfla_5572 [ADB34578.1]
  Kfla_5145 [ADB34161.1]
CE4+GT2
  Kfla_0731 [ADB29851.1]
CE7
  Kfla_0274 [ADB29398.1]
CE9
  Kfla_5878 [ADB34882.1]
CE14
  Kfla_5531 [ADB34540.1]
  Kfla_5614 [ADB34620.1]
AA10
  Kfla_2241 [ADB31317.1]
CBM2+GH18
  Kfla_0552 [ADB29673.1]
CBM6
  Kfla_4274 [ADB33309.1]
CBM11+GH3
  Kfla_6337 [ADB35339.1]
CBM12
  Kfla_4018 [ADB33067.1]
CBM12+GH19
  Kfla_5081 [ADB34097.1]
CBM13
  Kfla_2131 [ADB31213.1]
  Kfla_5058 [ADB34074.1]
CBM13+CBM13
  Kfla_4041 [ADB33090.1]
CBM16+CBM16+GH123+CBM6+GHnc
  Kfla_4192 [ADB33235.1]
CBM16+GH18
  Kfla_0548 [ADB29670.1]
  Kfla_5283 [ADB34297.1]
CBM32
  Kfla_2464 [ADB31538.1]
  Kfla_1069 [ADB30173.1]
CBM32+CBM32+GH16
  Kfla_2463 [ADB31537.1]
CBM32+CBM32+GH87
  Kfla_5806 [ADB34810.1]
  Kfla_0482 [ADB29604.1]
CBM32+GH158+CBM32
  Kfla_4271 [ADB33306.1]
CBM32+GH55
  Kfla_3655 [ADB32710.1]
CBM32+PL7
  Kfla_1504 [ADB30602.1]
CBM35
  Kfla_1512 [ADB30610.1]
CBM35+CBM35+CBM35+GH87
  Kfla_4672 [ADB33690.1]
CBM35+GH31
  Kfla_1507 [ADB30605.1]
CBM42+CBM42
  Kfla_0396 [ADB29520.1]
CBM48+GH13
  Kfla_4953 [ADB33969.1]
  Kfla_0738 [ADB29858.1]
  Kfla_0736 [ADB29856.1]
  Kfla_4935 [ADB33951.1]
CBM50+CBM50+GH23
  Kfla_2846 [ADB31911.1]
CBM50+GHnc
  Kfla_6505 [ADB35502.1]
CBM61+GH53
  Kfla_1818 [ADB30912.1]
CBM96+GH26
  Kfla_2723 [ADB31788.1]

The entry described above is Kribbella flavida DSM 17836.